AGORA2 Sphingobium amiense NBRC 102518: Cell wall biosynthesis
Organism: Sphingobium amiense NBRC 102518
22 reactions and 19 genes.

reaction | equation | compartment | EC | gene rule | PMID
ETHAAL: Ethanolamine ammonia-lyase | Ethanolamine → Acetaldehyde + Ammonium | cytosol | 4.3.1.7 | SAM01S_RS09965 or SAM01S_RS09970 | -
G1PACT: glucosamine-1-phosphate N-acetyltransferase | Acetyl-CoA + D-Glucosamine 1-phosphate → N-Acetyl-D-glucosamine 1-phosphate + CoA + H+ | cytosol | 2.3.1.157 | SAM01S_RS07810 and SAM01S_RS07810 | -
GLNSP1: glutamine synthetase (uaaAgld) | ATP + Ammonium + Undecaprenyl-diphospho-N-acetylmuramoyl-(N-acetylglucosamine)-L-alanyl-D-glutamyl-L-lysyl-D-alanyl-D-alanine → ADP + H+ + phosphate + Undecaprenyl-diphospho-N-acetylmuramoyl-(N-acetylglucosamine)-L-alanyl-D-glutaminyl-L-lysyl-D-alanyl-D-alanine | cytosol | 6.3.1.2 | SAM01S_RS02435 | -
HDG3PACT: Hexadecanoyl(palmitoyl)-glycerol-3-phosphate O-acyltransferase | Glycerol 3-phosphate + fa6coa,Iso-C16:0 CoA Isohexadecanoyl-CoA ⇌ 1-hexadecanoyl-sn-glycerol 3-phosphate + CoA | cytosol | - | SAM01S_RS08635 and SAM01S_RS04945 | -
PGAMT: phosphoglucosamine mutase | D-Glucosamine 1-phosphate ⇌ D-Glucosamine 6-phosphate | cytosol | 5.4.2.10 | SAM01S_RS07250 | -
SGAT: Stearoyl-glycerol-3-phosphate O-acyltransferase | Glycerol 3-phosphate + Stearoyl-CoA (n-C18:0CoA) → 1-octadecanoyl-sn-glycerol 3-phosphate + CoA | cytosol | - | SAM01S_RS08635 and SAM01S_RS04945 | -
TDG3PACT: Tetradecanoyl-CoA(myristoyl)-glycerol-3-phosphate O-acyltransferase | Glycerol 3-phosphate + Tetradecanoyl-CoA (n-C14:0CoA) ⇌ 1-tetradecanoyl-sn-glycerol 3-phosphate + CoA | cytosol | - | SAM01S_RS08635 and SAM01S_RS04945 | -
TDPDRE: DTDP-4-Dehydrorhamnose 3, 5-Epimerase | dTDP-4-dehydro-6-deoxy-alpha-D-glucose(2-) → dTDP-4-dehydro-6-deoxy-L-mannose(2-) | cytosol | 5.1.3.13 | SAM01S_RS16720 | -
UAPGR: UDP-N-acetylenolpyruvoylglucosamine reductase | H+ + NADPH + UDP-N-acetyl-3-O-(1-carboxyvinyl)-D-glucosamine → NADP+ + UDP-N-acetylmuramate | cytosol | 1.1.1.158 | SAM01S_RS07095 | -
UAMAS: UDP-N-acetylmuramoyl-L-alanine synthetase | L-alanine + ATP + UDP-N-acetylmuramate → ADP + H+ + phosphate + UDP-N-acetylmuramoyl-L-alanine | cytosol | 6.3.2.8 | SAM01S_RS07085 | -
UAMAGS: UDP-N-acetylmuramoyl-L-alanyl-D-glutamate synthetase | ATP + D-Glutamate + UDP-N-acetylmuramoyl-L-alanine → ADP + H+ + phosphate + UDP-N-acetylmuramoyl-L-alanyl-D-glutamate | cytosol | 6.3.2.9 | SAM01S_RS07070 | -
UAAGDS: UDP-N-acetylmuramoyl-L-alanyl-D-glutamyl-meso-2,6-diaminopimelate synthetase | meso-2,6-Diaminoheptanedioate + ATP + UDP-N-acetylmuramoyl-L-alanyl-D-glutamate → ADP + H+ + phosphate + UDP-N-acetylmuramoyl-L-alanyl-D-gamma-glutamyl-meso-2,6-diaminopimelate | cytosol | 6.3.2.13 | SAM01S_RS07055 | -
UGMDDS: UDP-N-acetylmuramoyl-L-alanyl-D-glutamyl-meso-2,6-diaminopimeloyl-D-alanyl-D-alanine synthetase | D-Alanyl-D-alanine + ATP + UDP-N-acetylmuramoyl-L-alanyl-D-gamma-glutamyl-meso-2,6-diaminopimelate → ADP + H+ + phosphate + UDP-N-acetylmuramoyl-L-alanyl-D-glutamyl-meso-2,6-diaminopimeloyl-D-alanyl-D-alanine | cytosol | 6.3.2.15 | - | -
PAPPT3: phospho-N-acetylmuramoyl-pentapeptide-transferase (meso-2,6-diaminopimelate) | Undecaprenyl phosphate + UDP-N-acetylmuramoyl-L-alanyl-D-glutamyl-meso-2,6-diaminopimeloyl-D-alanyl-D-alanine → Undecaprenyl-diphospho-N-acetylmuramoyl-L-alanyl-D-glutamyl-meso-2,6-diaminopimeloyl-D-alanyl-D-alanine + UMP | cytosol | 2.7.8.13 | SAM01S_RS07065 | -
UAGPT3: UDP-N-acetylglucosamine-N-acetylmuramyl-(pentapeptide)pyrophosphoryl-undecaprenol N-acetylglucosamine transferase | UDP-N-acetyl-alpha-D-glucosamine(2-) + Undecaprenyl-diphospho-N-acetylmuramoyl-L-alanyl-D-glutamyl-meso-2,6-diaminopimeloyl-D-alanyl-D-alanine → H+ + Undecaprenyl-diphospho-N-acetylmuramoyl-(N-acetylglucosamine)-L-ala-D-glu-meso-2,6-diaminopimeloyl-D-ala-D-ala + UDP | cytosol | 2.4.1.227 | SAM01S_RS07080 | -
GLNSP3: glutamine synthetase (uaagmda) | ATP + Ammonium + Undecaprenyl-diphospho-N-acetylmuramoyl-(N-acetylglucosamine)-L-ala-D-glu-meso-2,6-diaminopimeloyl-D-ala-D-ala → ADP + H+ + phosphate + Undecaprenyl-diphospho-N-acetylmuramoyl-(N-acetylglucosamine)-L-alanyl-D-glutaminyl-meso-2,6-diaminopimeloyl-D-alanyl-D-alanine | cytosol | 6.3.1.2 | SAM01S_RS02435 | -
PEPGLY: Peptidoglycan subunit synthesis | Peptidoglycan polymer (n-1 subunits) + H+ + Undecaprenyl-diphospho-N-acetylmuramoyl-(N-acetylglucosamine)-L-ala-D-glu-meso-2,6-diaminopimeloyl-D-ala-D-ala → Peptidoglycan polymer (n subunits) + CO2 + Undecaprenyl diphosphate | cytosol | - | SAM01S_RS10910 or SAM01S_RS17860 or SAM01S_RS01705 | -
UDCPDP: undecaprenyl-diphosphatase | H2O + Undecaprenyl diphosphate → H+ + phosphate + Undecaprenyl phosphate | cytosol | 3.6.1.27 | SAM01S_RS12625 | -
PAPPT2: phospho-N-acetylmuramoyl-pentapeptide-transferase (gamma-glutamate) | UDP-N-acetylmuramoyl-L-alanyl-gamma-D-glutamyl-L-lysyl-D-alanyl-D-alanine + Undecaprenyl phosphate → Undecaprenyl-diphospho-N-acetylmuramoyl-L-alanyl-gamma-D-glutamyl-L-lysyl-D-alanyl-D-alanine + UMP | cytosol | 2.7.8.13 | SAM01S_RS07065 | -
UAGPT2: UDP-N-acetylglucosamine-N-acetylmuramyl-(pentapeptide)pyrophosphoryl-undecaprenol N-acetylglucosamine transferase | Undecaprenyl-diphospho-N-acetylmuramoyl-L-alanyl-gamma-D-glutamyl-L-lysyl-D-alanyl-D-alanine + UDP-N-acetyl-alpha-D-glucosamine(2-) → H+ + Undecaprenyl-diphospho-N-acetylmuramoyl-(N-acetylglucosamine)-L-alanyl-gamma-D-glutamyl-L-lysyl-D-alanyl-D-alanine + UDP | cytosol | 2.4.1.227 | SAM01S_RS07080 | -
GLNSP2: glutamine synthetase (uaaGgla) | ATP + Ammonium + Undecaprenyl-diphospho-N-acetylmuramoyl-(N-acetylglucosamine)-L-alanyl-gamma-D-glutamyl-L-lysyl-D-alanyl-D-alanine → ADP + H+ + phosphate + Undecaprenyl-diphospho-N-acetylmuramoyl-(N-acetylglucosamine)-L-alanyl-D-isoglutaminyl-L-lysyl-D-alanyl-D-alanine | cytosol | 6.3.1.2 | SAM01S_RS02435 | -
UDCPDPS: Undecaprenyl diphosphate synthase | Farnesyl diphosphate + 8 Isopentenyl diphosphate → 8 Diphosphate + Undecaprenyl diphosphate | cytosol | 2.5.1.31 | SAM01S_RS07750 | -